Clusters of the STRING functional association network
Organism: Escherichia coli CFT073
Each line gives the genes, then the name.

mog, moaA, moaB, moaC, moaE, moeA -> Molybdenum cofactor biosynthesis, and Probable molybdopterin binding domain
modF, modE, modA, modB, modC -> Molybdate ion transport
thiL, ycfN, thiD, thiM, thiH, thiG, thiS, thiF, thiE, thiC, yjeQ -> Thiamine metabolism
thiH, thiG, thiS, thiF, thiE, thiC -> Thiamine biosynthetic process, and ThiS family
ileS, yadB, proS, cysS, leuS, glnS, serS, asnS, tyrS, thrS, argS, metG, gltX, lysS, trpS, lysU, valS -> Aminoacyl-tRNA synthetase
hemL, hemB, hemH, phpB, bioA, bioB, bioF, bioC, bioD, ybjU, hemA, tam, yneE, ynfK, c2475, cobT, cobS, cobU, c2480, c2481, hemF, cysG, bioH, tdh, kbl, hemY, hemX, hemD, hemC, hemG, hemN, hemE -> Tetrapyrrole metabolic process, and Biotin biosynthesis
hemL, hemB, hemH, phpB, hemA, c2475, cobT, cobS, cobU, c2480, c2481, hemF, cysG, hemY, hemX, hemD, hemC, hemG, hemN, hemE -> Tetrapyrrole metabolic process
hemL, hemB, hemH, hemA, hemF, cysG, hemD, hemC, hemG, hemN, hemE -> Heme biosynthetic process
hemL, hemB, hemA, cysG, hemD, hemC -> Protoporphyrinogen IX metabolic process
hemH, hemF, hemG, hemN, hemE -> Oxidoreductase activity, acting on the CH-CH group of donors, oxygen as acceptor, and UROD/MetE-like superfamily
ileS, proS, cysS, leuS, glnS, serS, thrS, argS, metG, lysS, lysU, valS -> Aminoacyl-tRNA synthetase
phpB, cobT, cobS, cobU, c2480 -> Cobalamin metabolic process
ileS, proS, leuS, glnS, argS, metG, lysS -> Aminoacyl-tRNA synthetase, class I, conserved site, and Lysine-tRNA ligase, class II
bioA, bioB, bioF, bioC, bioD, ybjU, ynfK, bioH, tdh, kbl -> Biotin biosynthesis, and L-threonine catabolic process to glycine
bioA, bioB, bioF, bioD, ynfK -> Biotin biosynthesis
yaaA, yaaJ, yabF, kefC, yadQ, c0510, brnQ, proY, aefA, ybaL, ybdG, kdpE, kdpD, kdpC, kdpB, kdpA, c0784, ybgA, phrB, ybiO, ycgN, ycgO, kch, yciI, ynaI, ydaO, c1819, ynfJ, yggB, envR, trkA, mscL, slyD, yheV, kefB, yheR, yheS, yheT, yheU, prkB, gltS, kup, trkH, yjbD, c5073, gltP -> Mixed, incl. Potassium ion transport, and Gated channel activity
yabF, kefC, aefA, ybaL, ybdG, kdpE, kdpD, kdpC, kdpB, kdpA, c0784, ybgA, phrB, ybiO, ycgN, ycgO, kch, yciI, ynaI, yggB, trkA, mscL, slyD, yheV, kefB, yheR, yheS, yheT, yheU, prkB, kup, trkH, yjbD -> Mixed, incl. Potassium ion transport, and Mechanosensitive ion channel MscS
yabF, kefC, aefA, ybaL, ybdG, kdpE, kdpD, kdpC, kdpB, kdpA, c0784, ybgA, phrB, ybiO, ycgO, kch, yciI, ynaI, yggB, trkA, mscL, kup, trkH -> Potassium ion transport, and Mechanosensitive ion channel MscS
yabF, kefC, aefA, ybaL, ybdG, ybiO, ycgO, kch, yciI, ynaI, yggB, trkA, mscL, kup, trkH -> Potassium ion transport, and Mechanosensitive ion channel MscS
yabF, kefC, ybaL, ycgO, trkA, kup, trkH -> Potassium transport, and Positive regulation of transport
aefA, ybdG, ybiO, ynaI, yggB, mscL -> Mechanosensitive ion channel MscS
kdpE, kdpD, kdpC, kdpB, kdpA -> P-type potassium transmembrane transporter activity, and GAF domain
slyD, yheV, kefB, yheR, yheS, yheU, prkB -> Mixed, incl. Positive regulation of transport, and Phosphoribulokinase / Uridine kinase family
yaaA, yaaJ, yadQ, c0510, brnQ, proY, ydaO, c1819, ynfJ, envR, gltS, c5073, gltP -> Mixed, incl. Amino acid:cation symporter activity, and Chloride
yaaA, yaaJ, yadQ, ydaO, c1819, ynfJ, envR -> Mixed, incl. Chloride, and PP-loop family
c0510, brnQ, proY, gltS, c5073, gltP -> Mixed, incl. Amino acid:cation symporter activity, and Branched-chain amino acid transport
c1800, ydgR, yeiM, yqeG, yqfA, yraQ, yraR, yhbP, yhbQ, c4294, yhiP, yihG, c4808, c5055, c5056, c5057, c5435 -> Mixed, incl. Cation/H+ exchanger, CPA1 family, and Tripeptide transmembrane transporter activity
c1800, ydgR, yqfA, yraQ, yraR, yhbP, yhbQ, yihG, c4808, c5435 -> Mixed, incl. NAD(P)-binding domain, and Cation/H+ exchanger, CPA1 family
c1800, yraQ, yraR, yhbP, yhbQ -> GIY-YIG type nucleases (URI domain), and NAD(P)-binding domain
yeiM, yqeG, c4294, yhiP, c5055, c5056, c5057 -> Mixed, incl. Cation/H+ exchanger, CPA1 family, and Concentrative nucleoside transporter
ybeX, ybeY, ybeZ, c1158, phoH, ycfJ, c1384, ymgD, ymgG, c1618, osmB, yciT, yciZ, yoaE, dsrB, yjbT, c5000, yjbA -> Mixed, incl. PhoH-like protein, and Glycine zipper 2TM domain
c1158, phoH, yjbT, c5000, yjbA -> Mixed, incl. AAA domain, and Response to starvation
ycfJ, c1384, ymgD, ymgG, c1618 -> Mixed, incl. Glycine zipper domain, and Glycine zipper 2TM domain
apaH, c0062, hepA, yahC, c0438, yahD, yahE, c0441, c0471, tauA, tauB, tauC, tauD, yaiA, ybbS, ybbT, ybbU, ybbW, ybbX, ybbY, ybbZ, ylbA, ylbB, c0631, fdrA, ylbE, ylbF, arcC, ycbE, ycbM, ycbN, ycbO, ycbP, ycdG, rutF, rutE, ycdJ, ycdK, ycdL, rutA, ycdC, ydfG, yggM, c3736, glpR, glpG, glpE, c4763, c4764, c4765, c4767, c4768, c4769, c4770, c4771, c4772, yjgF, c5343 -> Mixed, incl. Sulfur metabolism, and Nucleobase catabolic process
apaH, c0062, hepA, yahC, c0438, yahD, yahE, c0441, yaiA, ybbS, ybbT, ybbU, ybbW, ybbX, ybbY, ybbZ, ylbA, ylbB, c0631, fdrA, ylbE, ylbF, arcC, yggM, c3736, c4763, c4764, c4765, c4767, c4768, c4769, c4770, c4771, c4772 -> Mostly uncharacterized, incl. CoA binding domain, and Allantoin metabolic process
ybbS, ybbT, ybbU, ybbW, ybbX, ybbY, ybbZ, ylbA, ylbB, c0631, fdrA, ylbE, ylbF, arcC, yggM, c3736, c4763, c4764, c4765, c4767, c4768, c4769, c4770, c4771, c4772 -> Mixed, incl. Allantoin metabolic process, and Toluene degradation
ybbT, ybbW, ybbX, ybbY, ybbZ, ylbA, ylbB, c0631, fdrA, ylbE, ylbF, arcC, yggM -> Mixed, incl. Allantoin metabolic process, and Glycerate kinase
ybbT, ylbA, ylbB, c0631, fdrA, ylbE, ylbF, arcC -> Mixed, incl. Hydrolase activity, acting on carbon-nitrogen (but not peptide) bonds, in linear amidines, and Protein of unknown function DUF1116
ybbW, ybbX, ybbY, ybbZ, yggM -> Mixed, incl. Glycerate kinase, and Permease for cytosine/purines, uracil, thiamine, allantoin
c4763, c4764, c4765, c4767, c4768, c4769 -> Mixed, incl. Protein of unknown function DUF1116, and CoA binding domain
